RNA biosynthesis > RNA polymerase II-dependent transcription > transcription initiation > TFIIf basal transcription factor heterodimer > subunit alpha
Eucalyptus grandis, MapMan bin assignment (PLAZA 5.0)

Identifier: 15.3.3.4.1
Parent bin: RNA biosynthesis > RNA polymerase II-dependent transcription > transcription initiation > TFIIf basal transcription factor heterodimer

Genes assigned to this bin (1):
- LOC104445649 (transcription initiation factor IIF subunit alpha)
